One subsystem of AGORA2 Achromobacter xylosoxidans ERR2221245, a genome-scale metabolic model of Achromobacter xylosoxidans ERR2221245, version 2.01: 10 reactions and 9 genes.

reaction | equation | compartment | EC | gene rule | PMID
acyl-carrier protein synthase | apoprotein + CoA -> acyl carrier protein + H+ + adenosine 3,5-bismonophosphate(4-) | cytosol | 2.7.8.7 | ERR2221245.contigs.RAST.CDS.233 | -
3-methyl-2-oxobutanoate hydroxymethyltransferase | 3-methyl-2-oxobutanoate + H2O + 5,10-Methylenetetrahydrofolate -> 2-Dehydropantoate + 5,6,7,8-Tetrahydrofolate | cytosol | 2.1.2.11 | ERR2221245.contigs.RAST.CDS.1414 | -
2 dehydropantoate 2 reductase | 2-Dehydropantoate + H+ + NADPH <-> NADP+ + (R)-Pantoate | cytosol | 1.1.1.169 | ERR2221245.contigs.RAST.CDS.4675 or ERR2221245.contigs.RAST.CDS.412 | -
pantothenate synthase | beta-alanine + ATP + (R)-Pantoate -> AMP + H+ + (R)-Pantothenate + Diphosphate | cytosol | 6.3.2.1 | ERR2221245.contigs.RAST.CDS.3702 | -
Pantothenate Kinase | ATP + (R)-Pantothenate -> D-4-Phosphopantothenate + ADP + H+ | cytosol | 2.7.1.33 | ERR2221245.contigs.RAST.CDS.2974 | -
Phosphopantothenate-Cysteine Ligase | D-4-Phosphopantothenate + ATP + L-cysteine -> N-((R)-4-Phosphopantothenoyl)-L-cysteine + AMP + H+ + Diphosphate | cytosol | 6.3.2.-, 6.3.2.5 | ERR2221245.contigs.RAST.CDS.4342 | -
Phosphopantothenoylcysteine Decarboxylase | N-((R)-4-Phosphopantothenoyl)-L-cysteine + H+ -> CO2 + Pantetheine 4-phosphate | cytosol | 4.1.1.36 | ERR2221245.contigs.RAST.CDS.4342 and ERR2221245.contigs.RAST.CDS.4342 | -
Phosphopantetheine Adenylyltransferase (Ec 2.7.7.3) | ATP + H+ + Pantetheine 4-phosphate -> Dephospho-CoA + Diphosphate | cytosol | - | ERR2221245.contigs.RAST.CDS.3536 | -
Dephospho Coenzyme A Kinase | ATP + Dephospho-CoA -> ADP + CoA + H+ | cytosol | 2.7.1.24 | ERR2221245.contigs.RAST.CDS.3698 | -
(R)-4-Phosphopantothenate:L-Cysteine Ligase Ec:6.3.2.5 | D-4-Phosphopantothenate + CTP + L-cysteine -> N-((R)-4-Phosphopantothenoyl)-L-cysteine + CMP + H+ + Diphosphate | cytosol | 6.3.2.5 | ERR2221245.contigs.RAST.CDS.4342 | -

Genes: ERR2221245.contigs.RAST.CDS.233, ERR2221245.contigs.RAST.CDS.3698, ERR2221245.contigs.RAST.CDS.4675, ERR2221245.contigs.RAST.CDS.412, ERR2221245.contigs.RAST.CDS.1414, ERR2221245.contigs.RAST.CDS.3702, ERR2221245.contigs.RAST.CDS.2974, ERR2221245.contigs.RAST.CDS.4342, ERR2221245.contigs.RAST.CDS.3536

Subsystem: CoA synthesis